Pathway: Lysine degradation - Ensifer aridi
KEGG pathway eaw00310
Organism: Ensifer aridi (Prokaryotes > Bacteria > Alphaproteobacteria > Ensifer)
Genes are placed on KEGG's reference pathway by orthology. The organism may not use every step.
Only part of this genome's gene assignments is listed here.
Class: Metabolism > Amino acid metabolism

[Reactions]
- Crotonoyl-CoA => (S)-3-Hydroxybutanoyl-CoA. (S)-3-Hydroxybutanoyl-CoA <=> Crotonoyl-CoA + H2O (R03026, EC 4.2.1.17). Catalysed by enoyl-CoA hydratase: ACEP9W_12185.
- L-2-Aminoadipate 6-semialdehyde <=> L-2-Aminoadipate (R13037). Catalysed by L-aminoadipate-semialdehyde dehydrogenase: ACEP9W_14400.
- Enzyme N6-(dihydrolipoyl)lysine => Enzyme N6-(lipoyl)lysine. Enzyme N6-(dihydrolipoyl)lysine + NAD+ <=> Enzyme N6-(lipoyl)lysine + NADH + H+ (R07618, EC 1.8.1.4). Catalysed by dihydrolipoyl dehydrogenase: lpdA (ACEP9W_06590), lpdA (ACEP9W_15405), lpdA (ACEP9W_16165).
- 4-Trimethylammoniobutanal => 4-Trimethylammoniobutanoate. 4-Trimethylammoniobutanal + NAD+ + H2O <=> 4-Trimethylammoniobutanoate + NADH + H+ (R03283, EC 1.2.1.3). Catalysed by aldehyde dehydrogenase (NAD+): ACEP9W_18000.
